Nutrient uptake > metal homeostasis > copper > uptake transport > copper transporter (COPT)
Zoysia japonica ssp. nagirizaki, MapMan bin assignment (PLAZA 5.0)

Identifier: 25.4.3.2.1
Parent bin: Nutrient uptake > metal homeostasis > copper > uptake transport

Genes assigned to this bin (3):
- Zjn_sc00039.1.g01970.1.sm.mk
- Zjn_sc00058.1.g03210.1.am.mk
- Zjn_sc00040.1.g01120.1.am.mk
